Aromatic Acid Breakdown in Vibrio xiamenensis CGMCC 1 10228
Subsystem of EMBL GEMs Vibrio xiamenensis CGMCC 1 10228, a genome-scale metabolic model of Vibrio xiamenensis CGMCC 1 10228. It holds 3 reactions and 5 genes.
The model file names no subsystems; reactions are grouped by the subsystem or pathway that their identifiers have in BiGG, VMH, KEGG or MetaCyc, so a group may be only a fragment of its pathway.

- H+ [periplasm] + 3 Hydroxyphenylacetic acid [periplasm] → H+ [cytosol] + 3 Hydroxyphenylacetic acid [cytosol]. HPA permease, encoded by WP_093271015.1.
- H+ + NADH + O2 + 3 Hydroxyphenylacetic acid → H2O + NAD+ + 3-4-Dihydroxyphenylacetate in the cytosol. HPA monooxygenase (EC 1.14.14.9), encoded by WP_093269267.1 and WP_093269269.1.
- Phenylacetic acid [extracellular space] ⇌ Phenylacetic acid [periplasm]. Phenylacetic acid transport via outer membrane porin, encoded by WP_093273676.1 or WP_093279416.1.